Organism: Carpinus fangiana
Source: MapMan bin assignment (PLAZA 5.0)

Genes assigned to this bin (1):
- Cfa025880

MapMan bin: Cytoskeleton organisation > actin and tubulin folding > CCT chaperonin folding complex > subunit eta (CCT7)
Identifier: 20.3.1.7
Parent bin: Cytoskeleton organisation > actin and tubulin folding > CCT chaperonin folding complex
